Siroheme biosynthesis in Paractinoplanes brasiliensis

Class: Porphyrin-containing compound metabolism. Proteins placed by automatic annotation (unreviewed entries).

Sub-pathway: sirohydrochlorin from precorrin-2
Step 1 of 1: precorrin-2 dehydrogenase (EC 1.3.1.76). Genes: C8E87_1855 (A0A4V3C7N7)
  precorrin-2 + NAD(+) = sirohydrochlorin + NADH + 2 H(+) [RHEA:15613]
